Glycine biosynthesis in Modestobacter caceresii

Class: Amino-acid biosynthesis. Proteins placed by automatic annotation (unreviewed entries).

Sub-pathway: glycine from L-serine
Step 1 of 1: glycine hydroxymethyltransferase (EC 2.1.2.1). Genes: glyA (IN07_20125, A0A098Y257), glyA (IN07_22080, A0A098Y2J6), glyA (IN07_19205, A0A098Y5T3)
  (6R)-5,10-methylene-5,6,7,8-tetrahydrofolate + glycine + H2O = (6S)-5,6,7,8-tetrahydrofolate + L-serine [RHEA:15481]
